Glyoxylate cycle in Sphingomonas ginsenosidivorax

Class: Carbohydrate metabolism. Proteins placed by automatic annotation (unreviewed entries).

Sub-pathway: (S)-malate from isocitrate
Step 2 of 2: malate synthase (EC 2.3.3.9). Genes: glcB (FSB78_08125, A0A5C6UFJ4)
  glyoxylate + acetyl-CoA + H2O = (S)-malate + CoA + H(+) [RHEA:18181]
